Organism: Neorickettsia sennetsu Miyayama, genome GCF_000013165.1 (Alphaproteobacteria); 1 of 4 orthologous groups of one pathway present.

- GlyA, Glycine/serine hydroxymethyltransferase (COG0112; EC 2.1.2.1): NSE_RS00865 (WP_011451619.1, 419 aa)
  (6R)-5,10-methylene-5,6,7,8-tetrahydrofolate + glycine + H2O = (6S)-5,6,7,8-tetrahydrofolate + L-serine
Not found in this genome: SerA (COG0111), SerC (COG1932), SerB (COG0560)

Pathway or system: Serine biosynthesis.
